Organism: Dyella solisilvae. Proteins placed by automatic annotation (unreviewed entries).

Sub-pathway: GDP-alpha-D-mannose from alpha-D-mannose 1-phosphate (GTP route)
Step 1 of 1: mannose-1-phosphate guanylyltransferase (EC 2.7.7.13). Genes: DVT68_06535 (A0A370KDE4)
  alpha-D-mannose 1-phosphate + GTP + H(+) = GDP-alpha-D-mannose + diphosphate [RHEA:15229]

Pathway: GDP-alpha-D-mannose biosynthesis (nucleotide-sugar biosynthesis) in Dyella solisilvae.
